EMBL GEMs Methylibium petroleiphilum PM1: Transport, extracellular
Organism: Methylibium petroleiphilum PM1
22 reactions and 9 genes.
The model file names no subsystems; reactions are grouped by the subsystem or pathway that their identifiers have in BiGG, VMH, KEGG or MetaCyc, so a group may be only a fragment of its pathway.

reaction | equation | compartment | EC | gene rule | PMID
Acetaldehyde reversible transport | Acetaldehyde [extracellular space] <=> Acetaldehyde [cytosol] | several | - | none (spontaneous) | -
D arabinose reversible transport | D Arabinose [extracellular space] <=> D Arabinose [cytosol] | several | - | - | -
Aspartate transport via proton symport (2 H) | L-Aspartate [extracellular space] + 2 H+ [extracellular space] => L-Aspartate [cytosol] + 2 H+ [cytosol] | several | - | WP_011828396.1 | -
Benzoate transport (diffusion) | Benzoate [extracellular space] <=> Benzoate [cytosol] | several | - | none (spontaneous) | -
Lysine/Cadaverine antiporter | 1,5-Diaminopentane [cytosol] + H+ [extracellular space] + L-Lysine [extracellular space] => H+ [cytosol] + L-Lysine [cytosol] + 1,5-Diaminopentane [extracellular space] | several | - | - | -
CO2 transporter via diffusion | CO2 [extracellular space] <=> CO2 [cytosol] | several | - | none (spontaneous) | -
D lactate transport via proton symport | H+ [extracellular space] + D-Lactate [extracellular space] <=> H+ [cytosol] + D-Lactate [cytosol] | several | - | WP_011829802.1 | -
Formate transport via diffusion | Formate [extracellular space] <=> Formate [cytosol] | several | - | WP_011827619.1 | -
Fumarate transport via proton symport (2 H) | Fumarate [extracellular space] + 2 H+ [extracellular space] => Fumarate [cytosol] + 2 H+ [cytosol] | several | - | WP_011828396.1 | -
Glycolate transport via proton symport, reversible | Glycolate [extracellular space] + H+ [extracellular space] <=> Glycolate [cytosol] + H+ [cytosol] | several | - | WP_011829802.1 | -
H2O transport via diffusion | H2O [extracellular space] <=> H2O [cytosol] | several | - | none (spontaneous) | -
H2St | Hydrogen sulfide [extracellular space] <=> Hydrogen sulfide [cytosol] | several | - | none (spontaneous) | -
Potassium reversible transport  via proton symport | H+ [extracellular space] + Potassium [extracellular space] => H+ [cytosol] + Potassium [cytosol] | several | - | WP_011831045.1 | -
L lactate reversible transport via proton symport | H+ [extracellular space] + L-Lactate [extracellular space] <=> H+ [cytosol] + L-Lactate [cytosol] | several | - | WP_011829802.1 | -
Malate transport via proton symport (2 H) | 2 H+ [extracellular space] + L-Malate [extracellular space] => 2 H+ [cytosol] + L-Malate [cytosol] | several | - | WP_011828396.1 | -
Ammonia reversible transport | Ammonium [extracellular space] <=> Ammonium [cytosol] | several | - | WP_011827773.1 or WP_011830665.1 (can also be spontaneous) | -
O2 transport  diffusion | O2 [extracellular space] <=> O2 [cytosol] | several | - | none (spontaneous) | -
Phosphate reversible transport via symport | H+ [extracellular space] + Phosphate [extracellular space] <=> H+ [cytosol] + Phosphate [cytosol] | several | - | WP_011830591.1 | -
L proline reversible transport via proton symport | H+ [extracellular space] + L-Proline [extracellular space] <=> H+ [cytosol] + L-Proline [cytosol] | several | - | WP_011830924.1 | -
Spermidine transport out via proton antiport | Spermidine [cytosol] + H+ [extracellular space] => H+ [cytosol] + Spermidine [extracellular space] | several | - | WP_011829220.1 | -
Succinate transport via proton symport (2 H) | 2 H+ [extracellular space] + Succinate [extracellular space] => 2 H+ [cytosol] + Succinate [cytosol] | several | - | WP_011828396.1 | -
Xanthosine transport in via proton symport | H+ [extracellular space] + Xanthosine [extracellular space] <=> H+ [cytosol] + Xanthosine [cytosol] | several | - | - | -

Genes: WP_011828396.1, WP_011829802.1, WP_011827619.1, WP_011831045.1, WP_011827773.1, WP_011830665.1, WP_011830591.1, WP_011830924.1, WP_011829220.1